Chloroalkane and chloroalkene degradation in unclassified Fusobacterium (metagenomic species pangenome msp_0587)
Subsystem of Gut microbiome atlas model msp_0587, a genome-scale metabolic model of unclassified Fusobacterium (metagenomic species pangenome msp_0587). It holds 5 reactions.
The model file names no subsystems; reactions are grouped by the subsystem or pathway that their identifiers have in BiGG, VMH, KEGG or MetaCyc, so a group may be only a fragment of its pathway.

- H2O + NAD + 2-Chloroethanal → NADH + 2 H+ + Chloroacetic acid in the cytosol. Chloroacetaldehyde:NAD+ oxidoreductase (EC 1.2.1.3), no gene assigned.
- NAD + trans-3-Chloro-2-propene-1-ol ⇌ NADH + H+ + 3-Chloroallyl aldehyde in the cytosol. trans-3-Chloro-2-propene-1-ol:NAD+ oxidoreductase (EC 1.1.1.1), no gene assigned.
- H2O + 3-Chloroallyl aldehyde → 3 H+ + trans-3-Chloroacrylic acid in the cytosol. rxn03552 (EC 1.2.1.3), no gene assigned.
- NAD + cis-3-Chloro-2-propene-1-ol ⇌ NADH + H+ + cis-3-Chloroallyl aldehyde in the cytosol. cis-3-Chloro-2-propene-1-ol:NAD+ oxidoreductase (EC 1.1.1.1), no gene assigned.
- H2O + cis-3-Chloroallyl aldehyde → 3 H+ + cis-3-Chloroacrylic acid in the cytosol. rxn06890 (EC 1.2.1.3), no gene assigned.